Isopentenyl diphosphate biosynthesis via DXP pathway in Pseudoduganella ginsengisoli

Class: Isoprenoid biosynthesis. Proteins placed by automatic annotation (unreviewed entries).

Sub-pathway: isopentenyl diphosphate from 1-deoxy-D-xylulose 5-phosphate
Step 1 of 6: 1-deoxy-D-xylulose-5-phosphate reductoisomerase (EC 1.1.1.267). Genes: dxr (GM668_21920, A0A6L6Q5D1)
  2-C-methyl-D-erythritol 4-phosphate + NADP(+) = 1-deoxy-D-xylulose 5-phosphate + NADPH + H(+) [RHEA:13717]
Step 2 of 6: 2-C-methyl-D-erythritol 4-phosphate cytidylyltransferase (EC 2.7.7.60). Genes: ispD (GM668_08910, A0A6L6PYL4)
  2-C-methyl-D-erythritol 4-phosphate + CTP + H(+) = 4-CDP-2-C-methyl-D-erythritol + diphosphate [RHEA:13429]
Step 3 of 6: 4-(cytidine 5'-diphospho)-2-C-methyl-D-erythritol kinase (EC 2.7.1.148). Genes: ispE (GM668_16705, A0A6L6Q273)
  4-CDP-2-C-methyl-D-erythritol + ATP = 4-CDP-2-C-methyl-D-erythritol 2-phosphate + ADP + H(+) [RHEA:18437]
Step 4 of 6: 2-C-methyl-D-erythritol 2,4-cyclodiphosphate synthase (EC 4.6.1.12). Genes: ispF (GM668_08915, A0A6L6PZM6)
  4-CDP-2-C-methyl-D-erythritol 2-phosphate = 2-C-methyl-D-erythritol 2,4-cyclic diphosphate + CMP [RHEA:23864]
Step 5 of 6: (E)-4-hydroxy-3-methylbut-2-enyl-diphosphate synthase (flavodoxin) (EC 1.17.7.3). Genes: ispG (GM668_25960, A0A6L6Q8E3)
  (2E)-4-hydroxy-3-methylbut-2-enyl diphosphate + oxidized [flavodoxin] + H2O + 2 H(+) = 2-C-methyl-D-erythritol 2,4-cyclic diphosphate + reduced [flavodoxin] [RHEA:43604]
Step 6 of 6: 4-hydroxy-3-methylbut-2-enyl diphosphate reductase (EC 1.17.7.4). Genes: ispH (GM668_00650, A0A6L6PT26)
  dimethylallyl diphosphate + 2 oxidized [2Fe-2S]-[ferredoxin] + H2O = (2E)-4-hydroxy-3-methylbut-2-enyl diphosphate + 2 reduced [2Fe-2S]-[ferredoxin] + 2 H(+) [RHEA:24825]
  isopentenyl diphosphate + 2 oxidized [2Fe-2S]-[ferredoxin] + H2O = (2E)-4-hydroxy-3-methylbut-2-enyl diphosphate + 2 reduced [2Fe-2S]-[ferredoxin] + 2 H(+) [RHEA:24488]
